Pathway: Pyrimidine metabolism - Bathycoccus prasinos
KEGG pathway bpg00240
Organism: Bathycoccus prasinos (Eukaryotes > Plants > Green algae > Mamiellophyceae)
The steps and any description are KEGG's general ones. This genome's genes are matched to them by orthology.
Class: Metabolism > Nucleotide metabolism

Pyrimidine deoxyribonucleotide biosynthesis, UDP => dTTP (module M00938, complete in this genome):
(1) UDP => dUDP. dUDP + Thioredoxin disulfide + H2O <=> Thioredoxin + UDP (R02018, EC 1.17.4.1). Catalysed by ribonucleoside-diphosphate reductase subunit M1: Bathy01g00140; ribonucleoside-diphosphate reductase subunit M2: Bathy04g00440, Bathy07g03560.
(2) dUDP <=> dUTP. ATP + dUDP <=> ADP + dUTP (R02331, EC 2.7.4.6). Catalysed by nucleoside-diphosphate kinase: Bathy12g03760, Bathy13g00160.
(3) dUTP => dUMP. dUTP + H2O <=> dUMP + Diphosphate (R02100, EC 3.6.1.23). Catalysed by dUTP diphosphatase: Bathy12g00190.
(4) dUMP => dTMP. dUMP + 5,10-Methylenetetrahydrofolate <=> Dihydrofolate + dTMP (R02101, EC 2.1.1.45). Catalysed by dihydrofolate reductase / thymidylate synthase: Bathy03g03500.
(5) dTMP => dTDP. ATP + dTMP <=> ADP + dTDP (R02094, EC 2.7.4.9). Catalysed by dTMP kinase: Bathy02g04470.
(6) dTDP <=> dTTP. ATP + dTDP <=> ADP + dTTP (R02093, EC 2.7.4.6). Catalysed by nucleoside-diphosphate kinase: Bathy12g03760, Bathy13g00160.

Pyrimidine ribonucleotide biosynthesis, UMP => UDP/UTP,CDP/CTP (module M00052, complete in this genome):
(1) UMP <=> UDP. ATP + UMP <=> ADP + UDP (R00158, EC 2.7.4.14, 2.7.4.22). Catalysed by uridylate kinase: Bathy16g01320; UMP-CMP kinase: Bathy15g01080.
(2) UDP <=> UTP. ATP + UDP <=> ADP + UTP (R00156, EC 2.7.4.6). Catalysed by nucleoside-diphosphate kinase: Bathy12g03760, Bathy13g00160.
(3) UTP => CTP. ATP + UTP + Ammonia <=> ADP + Orthophosphate + CTP (R00571, EC 6.3.4.2). Catalysed by CTP synthase: Bathy01g04360. Alternatively: ATP + UTP + L-Glutamine + H2O <=> ADP + Orthophosphate + CTP + L-Glutamate (R00573, EC 6.3.4.2). Catalysed by CTP synthase: Bathy01g04360.
(4) CTP <=> CDP. ATP + CDP <=> ADP + CTP (R00570, EC 2.7.4.6). Catalysed by nucleoside-diphosphate kinase: Bathy12g03760, Bathy13g00160.

Deoxyribonucleotide biosynthesis, ADP/GDP/CDP/UDP => dATP/dGTP/dCTP/dUTP (module M00053, complete in this genome):
(1) ADP => dADP. dADP + Thioredoxin disulfide + H2O <=> Thioredoxin + ADP (R02017, EC 1.17.4.1). Catalysed by ribonucleoside-diphosphate reductase subunit M1: Bathy01g00140; ribonucleoside-diphosphate reductase subunit M2: Bathy04g00440, Bathy07g03560.
(2) dADP => dATP. ATP + dADP <=> ADP + dATP (R01137, EC 2.7.4.6). Catalysed by nucleoside-diphosphate kinase: Bathy12g03760, Bathy13g00160.
(3) New starting compound: GDP => dGDP. dGDP + Thioredoxin disulfide + H2O <=> GDP + Thioredoxin (R02019, EC 1.17.4.1). Catalysed by ribonucleoside-diphosphate reductase subunit M1: Bathy01g00140; ribonucleoside-diphosphate reductase subunit M2: Bathy04g00440, Bathy07g03560.
(4) dGDP => dGTP. ATP + dGDP <=> ADP + dGTP (R01857, EC 2.7.4.6). Catalysed by nucleoside-diphosphate kinase: Bathy12g03760, Bathy13g00160.
(5) New starting compound: CDP => dCDP. dCDP + Thioredoxin disulfide + H2O <=> Thioredoxin + CDP (R02024, EC 1.17.4.1). Catalysed by ribonucleoside-diphosphate reductase subunit M1: Bathy01g00140; ribonucleoside-diphosphate reductase subunit M2: Bathy04g00440, Bathy07g03560.
(6) dCDP <=> dCTP. ATP + dCDP <=> ADP + dCTP (R02326, EC 2.7.4.6). Catalysed by nucleoside-diphosphate kinase: Bathy12g03760, Bathy13g00160.
(7) New starting compound: UDP => dUDP. Reaction R02018 (Bathy01g00140, Bathy04g00440, Bathy07g03560), as in step 1 of module M00938.
(8) dUDP <=> dUTP. Reaction R02331 (Bathy12g03760, Bathy13g00160), as in step 2 of module M00938.

Further reactions:
  L-Glutamine => Carbamoyl phosphate. 2 ATP + L-Glutamine + HCO3- + H2O <=> 2 ADP + Orthophosphate + L-Glutamate + Carbamoyl phosphate (R00575, EC 6.3.5.5). Catalysed by carbamoyl-phosphate synthase large subunit: Bathy01g05430; carbamoyl-phosphate synthase small subunit: Bathy06g00480.
  Carbamoyl phosphate => N-Carbamoyl-L-aspartate. Carbamoyl phosphate + L-Aspartate <=> Orthophosphate + N-Carbamoyl-L-aspartate (R01397, EC 2.1.3.2). Catalysed by aspartate carbamoyltransferase catalytic subunit: Bathy12g03710.
  N-Carbamoyl-L-aspartate <=> (S)-Dihydroorotate. (S)-Dihydroorotate + H2O <=> N-Carbamoyl-L-aspartate (R01993, EC 3.5.2.3). Catalysed by dihydroorotase: Bathy04g02550.
  (S)-Dihydroorotate <=> Orotate. (S)-Dihydroorotate + Quinone <=> Orotate + Hydroquinone (R01868, EC 1.3.5.2). Catalysed by dihydroorotate dehydrogenase: Bathy16g00380.
  Orotate + 5-Phospho-alpha-D-ribose 1-diphosphate <=> Orotidine 5'-phosphate. Orotidine 5'-phosphate + Diphosphate <=> Orotate + 5-Phospho-alpha-D-ribose 1-diphosphate (R01870, EC 2.4.2.10). Catalysed by uridine monophosphate synthetase: Bathy14g00700.
  Orotidine 5'-phosphate => UMP. Orotidine 5'-phosphate <=> UMP + CO2 (R00965, EC 4.1.1.23). Catalysed by uridine monophosphate synthetase: Bathy14g00700.
  3-Oxopropanoate => 3-Hydroxypropanoate. 3-Hydroxypropanoate + NADP+ <=> 3-Oxopropanoate + NADPH + H+ (R09289, EC 1.1.1.-). Catalysed by 3-hydroxy acid dehydrogenase / malonic semialdehyde reductase: Bathy03g02650.
  Uracil => UMP. UMP + Diphosphate <=> Uracil + 5-Phospho-alpha-D-ribose 1-diphosphate (R00966, EC 2.4.2.9). Catalysed by uracil phosphoribosyltransferase: Bathy04g04030.
  UMP => Uridine. UMP + H2O <=> Uridine + Orthophosphate (R00963, EC 3.1.3.5). Catalysed by 5'/3'-nucleotidase: Bathy02g00050.
  Uridine => UMP. ATP + Uridine <=> ADP + UMP (R00964, EC 2.7.1.48). Catalysed by uridine kinase: Bathy02g00510, Bathy12g00220.
  Uracil <=> Pseudouridine 5'-phosphate. Uracil + D-Ribose 5-phosphate <=> Pseudouridine 5'-phosphate + H2O (R01055, EC 4.2.1.70). Catalysed by pseudouridylate synthase: Bathy11g03880.
  Uridine => UMP. UTP + Uridine <=> UDP + UMP (R00967). Catalysed by uridine kinase: Bathy02g00510, Bathy12g00220.
  Uridine => UMP. GTP + Uridine <=> GDP + UMP (R00968, EC 2.7.1.48). Catalysed by uridine kinase: Bathy02g00510, Bathy12g00220.
  Uridine => UMP. ITP + Uridine <=> IDP + UMP (R00970). Catalysed by uridine kinase: Bathy02g00510, Bathy12g00220.
  Uridine => Uracil. Uridine + H2O <=> Uracil + D-Ribose (R01080, EC 3.2.2.3). Catalysed by uridine nucleosidase: Bathy03g02730.
  Uridine => UMP. dGTP + Uridine <=> dGDP + UMP (R01880). Catalysed by uridine kinase: Bathy02g00510, Bathy12g00220.
  Uridine => UMP. dTTP + Uridine <=> dTDP + UMP (R02097). Catalysed by uridine kinase: Bathy02g00510, Bathy12g00220.
  Uridine => UMP. dCTP + Uridine <=> dCDP + UMP (R02327). Catalysed by uridine kinase: Bathy02g00510, Bathy12g00220.
  Uridine => UMP. dUTP + Uridine <=> dUDP + UMP (R02332). Catalysed by uridine kinase: Bathy02g00510, Bathy12g00220.
  UDP => UMP. UDP + H2O <=> UMP + Orthophosphate (R00155, EC 3.6.1.5). Catalysed by apyrase: Bathy12g03540; apyrase: Bathy03g01520.
  dUMP => dUDP. ATP + dUMP <=> ADP + dUDP (R02098, EC 2.7.4.9). Catalysed by dTMP kinase: Bathy02g04470.
  dUMP => Deoxyuridine. dUMP + H2O <=> Deoxyuridine + Orthophosphate (R02102, EC 3.1.3.5, 3.1.3.89). Catalysed by 5'/3'-nucleotidase: Bathy02g00050; 5'-deoxynucleotidase: Bathy09g00560.
  Deoxyuridine => dUMP. ATP + Deoxyuridine <=> ADP + dUMP (R02099, EC 2.7.1.21). Catalysed by thymidine kinase: Bathy01g03430, Bathy15g01950.
  dTMP => Thymidine. dTMP + H2O <=> Thymidine + Orthophosphate (R01569, EC 3.1.3.5, 3.1.3.89). Catalysed by 5'/3'-nucleotidase: Bathy02g00050; 5'-deoxynucleotidase: Bathy09g00560.
  Thymidine => dTMP. ATP + Thymidine <=> ADP + dTMP (R01567, EC 2.7.1.21). Catalysed by thymidine kinase: Bathy01g03430, Bathy15g01950.
  dTDP => dTMP. dTDP + H2O <=> dTMP + Orthophosphate (R02092, EC 3.6.1.5). Catalysed by apyrase: Bathy12g03540; apyrase: Bathy03g01520.
  dTTP => dTDP. dTTP + H2O <=> dTDP + Orthophosphate (R02095, EC 3.6.1.5). Catalysed by apyrase: Bathy12g03540; apyrase: Bathy03g01520.
  UTP => UDP. UTP + H2O <=> UDP + Orthophosphate (R00159, EC 3.6.1.5). Catalysed by apyrase: Bathy12g03540; apyrase: Bathy03g01520.
  Cytidine => CMP. ATP + Cytidine <=> ADP + CMP (R00513, EC 2.7.1.48). Catalysed by uridine kinase: Bathy02g00510, Bathy12g00220.
  CMP => Cytidine. CMP + H2O <=> Cytidine + Orthophosphate (R00511, EC 3.1.3.5). Catalysed by 5'/3'-nucleotidase: Bathy02g00050.
  Cytidine => CMP. UTP + Cytidine <=> UDP + CMP (R00516). Catalysed by uridine kinase: Bathy02g00510, Bathy12g00220.
  CMP <=> CDP. ATP + CMP <=> ADP + CDP (R00512, EC 2.7.4.14). Catalysed by UMP-CMP kinase: Bathy15g01080.
  CDP => CMP. CDP + H2O <=> CMP + Orthophosphate (R00514, EC 3.6.1.5). Catalysed by apyrase: Bathy12g03540; apyrase: Bathy03g01520.
  dCMP => dUMP. dCMP + H2O <=> dUMP + Ammonia (R01663, EC 3.5.4.12). Catalysed by dCMP deaminase: Bathy06g01560.
  dCMP => Deoxycytidine. dCMP + H2O <=> Deoxycytidine + Orthophosphate (R01664, EC 3.1.3.5, 3.1.3.89). Catalysed by 5'/3'-nucleotidase: Bathy02g00050; 5'-deoxynucleotidase: Bathy09g00560.
  dCMP <=> dCDP. ATP + dCMP <=> ADP + dCDP (R01665, EC 2.7.4.14). Catalysed by UMP-CMP kinase: Bathy15g01080.
  2'-Deoxy-5-hydroxymethylcytidine-5'-diphosphate => 2'-Deoxy-5-hydroxymethylcytidine-5'-triphosphate. 2'-Deoxy-5-hydroxymethylcytidine-5'-diphosphate + ATP <=> 2'-Deoxy-5-hydroxymethylcytidine-5'-triphosphate + ADP (R00139, EC 2.7.4.6). Catalysed by nucleoside-diphosphate kinase: Bathy12g03760, Bathy13g00160.
  Cytidine => CMP. GTP + Cytidine <=> GDP + CMP (R00517, EC 2.7.1.48). Catalysed by uridine kinase: Bathy02g00510, Bathy12g00220.
  Cytidine => CMP. dATP + Cytidine <=> dADP + CMP (R01548). Catalysed by uridine kinase: Bathy02g00510, Bathy12g00220.
  Cytidine => CMP. dGTP + Cytidine <=> dGDP + CMP (R02091). Catalysed by uridine kinase: Bathy02g00510, Bathy12g00220.
  Cytidine => CMP. dCTP + Cytidine <=> dCDP + CMP (R02371). Catalysed by uridine kinase: Bathy02g00510, Bathy12g00220.
  Cytidine => CMP. dUTP + Cytidine <=> dUDP + CMP (R02372). Catalysed by uridine kinase: Bathy02g00510, Bathy12g00220.
  CTP => CDP. CTP + H2O <=> CDP + Orthophosphate (R00569, EC 3.6.1.5). Catalysed by apyrase: Bathy12g03540; apyrase: Bathy03g01520.
  3'-UMP => Uridine. 3'-UMP + H2O <=> Uridine + Orthophosphate (R01877, EC 3.1.3.6). Catalysed by 5'/3'-nucleotidase: Bathy02g00050.
  3'-CMP => Cytidine. 3'-CMP + H2O <=> Cytidine + Orthophosphate (R02370, EC 3.1.3.6). Catalysed by 5'/3'-nucleotidase: Bathy02g00050.

Compounds on the reference map, across all species:
UDP; DNA; RNA; CMP; CTP; L-Glutamine; UTP; Urea; beta-Alanine; UMP; Uracil; CDP; 5-Phospho-alpha-D-ribose 1-diphosphate; Carbamoyl phosphate; Thymine; Thymidine; 3-Oxopropanoate; dCMP; Orotate; Uridine; (S)-Dihydroorotate; dTDP; dTMP; dUMP; Cytosine; Malonate; 5,6-Dihydrouracil; N-Carbamoyl-L-aspartate; dCTP; dTTP; dUTP; Cytidine; Deoxyuridine; 2-Deoxy-D-ribose 1-phosphate; dCDP; Barbiturate; Deoxycytidine; 3',5'-Cyclic CMP; 3-Hydroxypropanoate; Orotidine 5'-phosphate; Pseudouridine 5'-phosphate; (R)-3-Amino-2-methylpropanoate; dUDP; 3'-UMP; Carbamate; Pseudouridine; Methylmalonate; 2',3'-Cyclic CMP; 2',3'-Cyclic UMP; 5-Methylcytosine; 3-Ureidopropionate; 5-Hydroxymethyldeoxycytidylate; 5-Methylbarbiturate; 3'-CMP; P1,P4-Bis(5'-uridyl) tetraphosphate; 2'-Deoxy-5-hydroxymethylcytidine-5'-diphosphate; 2'-Deoxy-5-hydroxymethylcytidine-5'-triphosphate; 3-Oxo-3-ureidopropanoate; (Z)-3-Ureidoacrylate peracid; (Z)-3-Peroxyaminoacrylate; Aminoacrylate; Ureidoacrylate; 3-Oxo-3-ureidoisobutyrate; (R)-5,6-Dihydrothymine; (R)-3-Ureidoisobutyrate; 3',5'-Cyclic UMP

Modules complete in this genome:
  Pyrimidine ribonucleotide biosynthesis, UMP => UDP/UTP,CDP/CTP (M00052)
  Deoxyribonucleotide biosynthesis, ADP/GDP/CDP/UDP => dATP/dGTP/dCTP/dUTP (M00053)
  Pyrimidine deoxyribonucleotide biosynthesis, UDP => dTTP (M00938)

Related pathways:
  Pentose phosphate pathway; Arginine biosynthesis; Alanine, aspartate and glutamate metabolism; Valine, leucine and isoleucine degradation; beta-Alanine metabolism
